7,8-dihydroneopterin triphosphate biosynthesis in Schizophyllum amplum

Class: Cofactor biosynthesis. Proteins placed by automatic annotation (unreviewed entries).

Other members. Genes: BD626DRAFT_395211 (A0A550CUI2)
